A KEGG organism pathway
Organism: Yoonia rhodophyticola (Prokaryotes > Bacteria > Alphaproteobacteria > Yoonia)
Genes are placed on KEGG's reference pathway by orthology. The organism may not use every step.
Only part of this genome's gene assignments is listed here.

Genes
- pnp (AABB31_06630): polyribonucleotide nucleotidyltransferase [K00962; EC 2.7.7.8]
- eno (AABB31_16260): enolase 1/2/3 [K01689; EC 4.2.1.11]
- rho (AABB31_04490): transcription termination factor Rho [K03628]
- recQ (AABB31_06585): ATP-dependent DNA helicase RecQ [K03654; EC 5.6.2.4]
- hfq (AABB31_15705): host factor-I protein [K03666]
- dnaK (AABB31_06125): molecular chaperone DnaK [K04043]
- groL (AABB31_21515): chaperonin GroEL [K04077; EC 5.6.1.7]
- AABB31_21150: RNA pyrophosphohydrolase [K08311; EC 3.6.1.-]
- AABB31_20185: DEAD/DEAH box helicase [K11927; EC 5.6.2.7]
- rnr (AABB31_21110): ribonuclease R [K12573; EC 3.1.13.1]
- ppk2 (AABB31_02630): polyphosphate kinase [K22468; EC 2.7.4.34]
- ppk2 (AABB31_15215): polyphosphate kinase [K22468; EC 2.7.4.34]

The pathway described above: RNA degradation - Yoonia rhodophyticola
KEGG pathway yrh03018
Class: Genetic Information Processing > Folding, sorting and degradation
